AGORA2 Enterobacter aerogenes ERR2221162: Galactose metabolism
Organism: Enterobacter aerogenes ERR2221162
8 reactions and 8 genes.

- D-Galactonate → 2-Dehydro-3-deoxy-D-galactonate + H2O in the cytosol. galactonate dehydratase (EC 4.2.1.6), encoded by ERR2221162.contigs.RAST.CDS.1552.
- Galactitol 1-phosphate + NAD+ ⇌ H+ + NADH + D-Tagatose 6-phosphate in the cytosol. Galactitol-1-phosphate dehydrogenase (EC 1.1.1.251), encoded by ERR2221162.contigs.RAST.CDS.205.
- H2O + Lactose → D-Galactose + D-glucose in the cytosol. b-galactosidase (EC 3.2.1.23), encoded by ERR2221162.contigs.RAST.CDS.1467.
- ATP + D-Galactose → ADP + D-galactopyranose 1-phosphate + H+ in the cytosol. Galactokinase (EC 2.7.1.6), encoded by ERR2221162.contigs.RAST.CDS.2419.
- D-galactopyranose 1-phosphate + H+ + UTP ⇌ Diphosphate + UDP-D-galactose(2-) in the cytosol. Galactose-1-Phosphate Uridylyltransferase (EC 2.7.7.10, 2.7.7.64), encoded by ERR2221162.contigs.RAST.CDS.2420.
- UDPglucose ⇌ UDP-D-galactose(2-) in the cytosol. UDPglucose 4-Epimerase (EC 5.1.3.2), encoded by ERR2221162.contigs.RAST.CDS.2421.
- D-galactopyranose 1-phosphate + UDPglucose ⇌ D-Glucose 1-phosphate + UDP-D-galactose(2-) in the cytosol. UDPglucose-Hexose-1-Phosphate Uridylyltransferase (EC 2.7.7.12), no gene assigned.
- D-Glucose 1-phosphate + H+ + UTP ⇌ Diphosphate + UDPglucose in the cytosol. UTP-Glucose-1-Phosphate Uridylyltransferase (EC 2.7.7.9), encoded by ERR2221162.contigs.RAST.CDS.1236 or ERR2221162.contigs.RAST.CDS.1596.

Genes: ERR2221162.contigs.RAST.CDS.1552, ERR2221162.contigs.RAST.CDS.2419, ERR2221162.contigs.RAST.CDS.2420, ERR2221162.contigs.RAST.CDS.1236, ERR2221162.contigs.RAST.CDS.1596, ERR2221162.contigs.RAST.CDS.205, ERR2221162.contigs.RAST.CDS.1467, ERR2221162.contigs.RAST.CDS.2421